Organism: Theobroma cacao
Source: PlantGSEA

Genes (10):
Thecc1EG000070, Thecc1EG001889, Thecc1EG006453, Thecc1EG014009, Thecc1EG015430, Thecc1EG015956, Thecc1EG016510, Thecc1EG019949, Thecc1EG034391, Thecc1EG037359

Gene set: TRANSCRIPTION_FACTOR_NIN-LIKE
Transcription related
